Organism: Labedella populi. Proteins placed by automatic annotation (unreviewed entries).

Member: glycerol-3-phosphate dehydrogenase [NAD(P)(+)] (EC 1.1.1.94); glycerol-3-phosphate dehydrogenase (NAD(+)) (EC 1.1.1.8). Genes: gpsA (ELQ92_08780, A0A3S5CK33)
  sn-glycerol 3-phosphate + NAD(+) = dihydroxyacetone phosphate + NADH + H(+) [RHEA:11092]
  sn-glycerol 3-phosphate + NADP(+) = dihydroxyacetone phosphate + NADPH + H(+) [RHEA:11096]

Pathway: glycerophospholipid metabolism (membrane lipid metabolism) in Labedella populi.
